One subsystem of EMBL GEMs Flavobacterium columnare ATCC 49512, a genome-scale metabolic model of Flavobacterium columnare ATCC 49512: 13 reactions and 12 genes.
The model file names no subsystems; reactions are grouped by the subsystem or pathway that their identifiers have in BiGG, VMH, KEGG or MetaCyc, so a group may be only a fragment of its pathway.

1. Oxoglutarate dehydrogenase (dihydrolipoamide S-succinyltransferase), EC 2.3.1.61
   Coenzyme A + S Succinyldihydrolipoamide -> Succinyl-CoA + Dihydrolipoamide  (cytosol)
   Genes: WP_014165999.1

2. Succinyl-CoA synthetase (ADP-forming), EC 6.2.1.5
   ATP + Coenzyme A + Succinate <-> ADP + Phosphate + Succinyl-CoA  (cytosol)
   Genes: WP_014164191.1 and sucC [WP_014164319_1]

3. Fumarase, EC 4.2.1.2
   Fumarate + H2O <-> L-Malate  (cytosol)
   Genes: HUE53_RS07905 [WP_014165746_1]

4. Malate dehydrogenase, EC 1.1.1.37
   L-Malate + Nicotinamide adenine dinucleotide <-> H+ + Nicotinamide adenine dinucleotide - reduced + Oxaloacetate  (cytosol)
   Genes: WP_014165462.1

5. Citrate synthase, EC 2.3.3.3
   Acetyl-CoA + H2O + Oxaloacetate -> Citrate + Coenzyme A + H+  (cytosol)
   Genes: HUE53_RS03705 [WP_014164837_1]

6. Aconitase, EC 4.2.1.3
   Citrate <-> Isocitrate  (cytosol)
   Genes: HUE53_RS02325 [WP_014165041_1]

7. Aconitase (half-reaction B, Isocitrate hydro-lyase), EC 4.2.1.3
   Cis-Aconitate + H2O <-> Isocitrate  (cytosol)
   Genes: HUE53_RS02325 [WP_014165041_1]

8. Isocitrate dehydrogenase (NADP), EC 1.1.1.42
   Isocitrate + Nicotinamide adenine dinucleotide phosphate <-> 2-Oxoglutarate + CO2 + Nicotinamide adenine dinucleotide phosphate - reduced  (cytosol)
   Genes: WP_014166553.1

9. 2-Oxogluterate dehydrogenase, EC 2.3.1.61
   2-Oxoglutarate + Coenzyme A + Nicotinamide adenine dinucleotide -> CO2 + Nicotinamide adenine dinucleotide - reduced + Succinyl-CoA  (cytosol)
   Genes: WP_014164358.1 and WP_014165999.1 and WP_014166000.1

10. 2 oxoglutarate decarboxylase, EC 4.1.1.71
   2-Oxoglutarate + H+ -> CO2 + Succinic semialdehyde  (cytosol)
   Genes: WP_014165551.1 or WP_014166000.1

11. Aconitase (half-reaction A, Citrate hydro-lyase), EC 4.2.1.3
   Citrate <-> Cis-Aconitate + H2O  (cytosol)
   Genes: HUE53_RS02325 [WP_014165041_1]

12. Malate dehydrogenase (ubiquinone 8 as acceptor)
   L-Malate + Ubiquinone-8 -> Oxaloacetate + Ubiquinol-8  (cytosol)
   Genes: WP_014165331.1

13. Malate dehydrogenase (menaquinone 8 as acceptor)
   L-Malate + Menaquinone 8 -> Menaquinol 8 + Oxaloacetate  (cytosol)
   Genes: WP_014165331.1

Genes: HUE53_RS02325, WP_014165999.1, WP_014164358.1, WP_014166000.1, HUE53_RS03705, HUE53_RS07905, WP_014166553.1, WP_014165462.1, WP_014165331.1, WP_014165551.1, WP_014164191.1, sucC

Subsystem: Citric Acid Cycle